Organism: Liquorilactobacillus vini DSM 20605. Proteins placed by automatic annotation (unreviewed entries).

Member: ribonucleoside-diphosphate reductase (EC 1.17.4.1). Genes: FD21_GL000763 (A0A0R2CBT4), FD21_GL000764 (A0A0R2CK67)
  a 2'-deoxyribonucleoside 5'-diphosphate + [thioredoxin]-disulfide + H2O = a ribonucleoside 5'-diphosphate + [thioredoxin]-dithiol [RHEA:23252]

Pathway: DNA replication (genetic information processing) in Liquorilactobacillus vini DSM 20605.
